A KEGG organism pathway
Organism: Beutenbergia cavernae (Prokaryotes > Bacteria > Actinomycetota > Beutenbergia)
Projected from a reference pathway through KEGG orthologs, so not all of it need apply to this organism.

Reaction sequence 1 (genes listed for only part of it)
1. Phosphoenolpyruvate + D-Erythrose 4-phosphate => 2-Dehydro-3-deoxy-D-arabino-heptonate 7-phosphate. Phosphoenolpyruvate + D-Erythrose 4-phosphate + H2O <=> 2-Dehydro-3-deoxy-D-arabino-heptonate 7-phosphate + Orthophosphate (R01826, EC 2.5.1.54). Catalysed by 3-deoxy-7-phosphoheptulonate synthase: Bcav_1906, Bcav_0576.
2. 2-Dehydro-3-deoxy-D-arabino-heptonate 7-phosphate => 3-Dehydroquinate. 2-Dehydro-3-deoxy-D-arabino-heptonate 7-phosphate <=> 3-Dehydroquinate + Orthophosphate (R03083, EC 4.2.3.4). Catalysed by 3-dehydroquinate synthase: Bcav_2021.
3. 3-Dehydroquinate <=> 3-Dehydroshikimate. 3-Dehydroquinate <=> 3-Dehydroshikimate + H2O (R03084, EC 4.2.1.10). Catalysed by 3-dehydroquinate dehydratase II: Bcav_3032.
4. 3-Dehydroshikimate <=> Shikimate. Reaction R02413. No gene is listed for this step.
5. Shikimate => Shikimate 3-phosphate. ATP + Shikimate <=> ADP + Shikimate 3-phosphate (R02412, EC 2.7.1.71). Catalysed by shikimate kinase: Bcav_2020.
6. Shikimate 3-phosphate <=> 5-O-(1-Carboxyvinyl)-3-phosphoshikimate. Phosphoenolpyruvate + Shikimate 3-phosphate <=> Orthophosphate + 5-O-(1-Carboxyvinyl)-3-phosphoshikimate (R03460, EC 2.5.1.19). Catalysed by 3-phosphoshikimate 1-carboxyvinyltransferase: Bcav_1263.
7. 5-O-(1-Carboxyvinyl)-3-phosphoshikimate => Chorismate. 5-O-(1-Carboxyvinyl)-3-phosphoshikimate <=> Chorismate + Orthophosphate (R01714, EC 4.2.3.5). Catalysed by chorismate synthase: Bcav_2019.

Reaction sequence 2
1. Chorismate => Anthranilate. Chorismate + Ammonia <=> Anthranilate + Pyruvate + H2O (R00985, EC 4.1.3.27). Catalysed by anthranilate synthase component I: Bcav_2227. Alternatively: Chorismate + L-Glutamine <=> Anthranilate + Pyruvate + L-Glutamate (R00986, EC 4.1.3.27). Catalysed by anthranilate synthase component I: Bcav_2227.
2. Anthranilate <=> N-(5-Phospho-D-ribosyl)anthranilate. N-(5-Phospho-D-ribosyl)anthranilate + Diphosphate <=> Anthranilate + 5-Phospho-alpha-D-ribose 1-diphosphate (R01073, EC 2.4.2.18). Catalysed by anthranilate phosphoribosyltransferase: Bcav_1894.
3. N-(5-Phospho-D-ribosyl)anthranilate <=> 1-(2-Carboxyphenylamino)-1-deoxy-D-ribulose 5-phosphate (R03509, EC 5.3.1.24). Catalysed by phosphoribosyl isomerase A: Bcav_2389.
4. 1-(2-Carboxyphenylamino)-1-deoxy-D-ribulose 5-phosphate <=> Indoleglycerol phosphate. 1-(2-Carboxyphenylamino)-1-deoxy-D-ribulose 5-phosphate <=> Indoleglycerol phosphate + CO2 + H2O (R03508, EC 4.1.1.48). Catalysed by indole-3-glycerol phosphate synthase: Bcav_2221.
5. Indoleglycerol phosphate <=> L-Tryptophan. L-Serine + Indoleglycerol phosphate <=> L-Tryptophan + D-Glyceraldehyde 3-phosphate + H2O (R02722, EC 4.2.1.20). Catalysed by tryptophan synthase alpha chain: Bcav_2219; tryptophan synthase beta chain: Bcav_2220.

Reaction sequence 3
1. Chorismate <=> Prephenate (R01715, EC 5.4.99.5). Catalysed by chorismate mutase: Bcav_2595.
2. Prephenate => Phenylpyruvate. Prephenate <=> Phenylpyruvate + H2O + CO2 (R01373, EC 4.2.1.51). Catalysed by prephenate dehydratase: Bcav_0377.
3. Phenylpyruvate <=> L-Phenylalanine. L-Phenylalanine + 2-Oxoglutarate <=> Phenylpyruvate + L-Glutamate (R00694, EC 2.6.1.1, 2.6.1.9). Catalysed by aspartate aminotransferase: Bcav_3164; histidinol-phosphate aminotransferase: Bcav_3969, Bcav_2393.

Reaction sequence 4
1. Chorismate <=> Prephenate. Reaction R01715 (Bcav_2595), as in step 1 of reaction sequence 3.
2. Prephenate <=> 3-(4-Hydroxyphenyl)pyruvate. Prephenate + NAD+ <=> 3-(4-Hydroxyphenyl)pyruvate + CO2 + NADH + H+ (R01728, EC 1.3.1.12). Catalysed by prephenate dehydrogenase: Bcav_2151.
3. 3-(4-Hydroxyphenyl)pyruvate <=> L-Tyrosine. L-Tyrosine + 2-Oxoglutarate <=> 3-(4-Hydroxyphenyl)pyruvate + L-Glutamate (R00734, EC 2.6.1.1, 2.6.1.9). Catalysed by aspartate aminotransferase: Bcav_3164; histidinol-phosphate aminotransferase: Bcav_3969, Bcav_2393.

Further reactions
* L-Arogenate => L-Phenylalanine. L-Arogenate <=> L-Phenylalanine + H2O + CO2 (R00691, EC 4.2.1.51). Catalysed by prephenate dehydratase: Bcav_0377.
* Indoleglycerol phosphate <=> Indole. Indoleglycerol phosphate <=> Indole + D-Glyceraldehyde 3-phosphate (R02340, EC 4.2.1.20). Catalysed by tryptophan synthase alpha chain: Bcav_2219; tryptophan synthase beta chain: Bcav_2220.
* Indole => L-Tryptophan. L-Serine + Indole <=> L-Tryptophan + H2O (R00674, EC 4.2.1.20). Catalysed by tryptophan synthase alpha chain: Bcav_2219; tryptophan synthase beta chain: Bcav_2220.
* L-Phenylalanine => L-Tyrosine. Tetrahydrobiopterin + L-Phenylalanine + Oxygen <=> Dihydrobiopterin + L-Tyrosine + H2O (R01795, EC 1.14.16.1). Catalysed by phenylalanine-4-hydroxylase: Bcav_3578.

Compounds on the reference map, across all species
Phosphoenolpyruvate; L-Tryptophan; L-Phenylalanine; L-Tyrosine; Anthranilate; 5-Phospho-alpha-D-ribose 1-diphosphate; Phenylpyruvate; 3,4-Dihydroxybenzoate; Chorismate; Prephenate; D-Erythrose 4-phosphate; Quinate; D-Fructose 1,6-bisphosphate; L-Aspartate 4-semialdehyde; Indole; Shikimate; 3-Hydroxybenzoate; L-Arogenate; 3-Dehydroquinate; D-Fructose 1-phosphate; 3-(4-Hydroxyphenyl)pyruvate; 5-O-(1-Carboxyvinyl)-3-phosphoshikimate; 1-(2-Carboxyphenylamino)-1-deoxy-D-ribulose 5-phosphate; 3-Dehydroshikimate; Shikimate 3-phosphate; Indoleglycerol phosphate; N-(5-Phospho-D-ribosyl)anthranilate; 2-Dehydro-3-deoxy-D-arabino-heptonate 7-phosphate; 6-Deoxy-5-ketofructose 1-phosphate; 2-Amino-3,7-dideoxy-D-threo-hept-6-ulosonic acid; L-Homophenylalanine; 2-Oxo-4-phenylbutyric acid; 2-Benzylmalic acid; 3-Benzylmalic acid; (4R,5R)-4,5-Dihydroxycyclohexa-1(6),2-diene-1-carboxylate

The pathway described above: Phenylalanine, tyrosine and tryptophan biosynthesis - Beutenbergia cavernae
KEGG pathway bcv00400
Class: Metabolism > Amino acid metabolism

Related pathways
* Glycolysis / Gluconeogenesis; Pentose phosphate pathway; Ubiquinone and other terpenoid-quinone biosynthesis; Tyrosine metabolism; Phenylalanine metabolism; Benzoate degradation; Tryptophan metabolism; Carbon fixation by Calvin cycle; Folate biosynthesis; Biosynthesis of enediyne antibiotics
